Mycolic acid biosynthesis - Kluyvera cryocrescens
KEGG pathway kcy00074
Organism: Kluyvera cryocrescens (Prokaryotes > Bacteria > Enterobacteria > Kluyvera)
Projected from a reference pathway through KEGG orthologs, so not all of it need apply to this organism.
Class: Metabolism > Lipid metabolism

[Reactions]
* Malonyl-CoA + Acyl-carrier protein => Malonyl-[acyl-carrier protein]. Malonyl-CoA + Acyl-carrier protein <=> CoA + Malonyl-[acyl-carrier protein] (R01626, EC 2.3.1.39). Catalysed by [acyl-carrier-protein] S-malonyltransferase: fabD (RIN60_13730).
* Apo-[acyl-carrier protein] => Acyl-carrier protein. CoA + Apo-[acyl-carrier protein] <=> Adenosine 3',5'-bisphosphate + Acyl-carrier protein (R01625, EC 2.7.8.7). Catalysed by holo-[acyl-carrier protein] synthase: acpS (RIN60_05770); enterobactin synthetase component D / holo-[acyl-carrier protein] synthase: entD (RIN60_16875).

[Other genes on the map]
* acpP (RIN60_13720): acyl carrier protein [K02078]
* RIN60_14505: phosphopantetheine-binding protein [K02078]
* RIN60_14510: acyl carrier protein [K02078]
